NAD(+) biosynthesis in Croceivirga radicis

Class: Cofactor biosynthesis. Proteins placed by automatic annotation (unreviewed entries).

Sub-pathway: quinolinate from L-kynurenine
Step 1 of 3: kynurenine 3-monooxygenase (EC 1.14.13.9). Genes: kmo (BUL40_14590, A0A1V6LNB7)
  L-kynurenine + NADPH + O2 + H(+) = 3-hydroxy-L-kynurenine + NADP(+) + H2O [RHEA:20545]
Step 2 of 3: kynureninase (EC 3.7.1.3). Genes: kynU (BUL40_15490, A0A1V6LMW2)
  L-kynurenine + H2O = anthranilate + L-alanine + H(+) [RHEA:16813]
  3-hydroxy-L-kynurenine + H2O = 3-hydroxyanthranilate + L-alanine + H(+) [RHEA:25143]
Step 3 of 3: 3-hydroxyanthranilate 3,4-dioxygenase (EC 1.13.11.6). Genes: nbaC (BUL40_02175, A0A1V6LW24)
  3-hydroxyanthranilate + O2 = (2Z,4Z)-2-amino-3-carboxymuconate 6-semialdehyde [RHEA:17953]

Sub-pathway: nicotinate D-ribonucleotide from quinolinate
Step 1 of 1: nicotinate-nucleotide diphosphorylase (carboxylating) (EC 2.4.2.19). Genes: BUL40_06280 (A0A1V6LTT1)
  nicotinate beta-D-ribonucleotide + CO2 + diphosphate = quinolinate + 5-phospho-alpha-D-ribose 1-diphosphate + 2 H(+) [RHEA:12733]

Sub-pathway: deamido-NAD(+) from nicotinate D-ribonucleotide
Step 1 of 1: nicotinate-nucleotide adenylyltransferase (EC 2.7.7.18). Genes: nadD (BUL40_00540, A0A1V6LVK3)
  nicotinate beta-D-ribonucleotide + ATP + H(+) = deamido-NAD(+) + diphosphate [RHEA:22860]

Sub-pathway: NAD(+) from deamido-NAD(+) (ammonia route)
Step 1 of 1: NAD(+) synthase (EC 6.3.1.5). Genes: BUL40_04535 (A0A1V6LUL7)
  deamido-NAD(+) + NH4(+) + ATP = AMP + diphosphate + NAD(+) + H(+) [RHEA:21188]
